A KEGG organism pathway
Organism: Corynebacterium canis (Prokaryotes > Bacteria > Actinomycetota > Corynebacterium)
The steps and any description are KEGG's general ones. This genome's genes are matched to them by orthology.

## Genes
- trpE (CCANI_13655): Anthranilate synthase component 1 [K01657; EC 4.1.3.27]
- phnB (CCANI_13660): Anthranilate synthase component 2, pyocyanine specific [K01658; EC 4.1.3.27]
- aroG (CCANI_09755): Phospho-2-dehydro-3-deoxyheptonate aldolase AroG [K01626; EC 2.5.1.54]
- CCANI_10320: Long-chain-fatty-acid--CoA ligase FadD15 [K01897; EC 6.2.1.3]
- lcfB2 (CCANI_11870): Long-chain-fatty-acid--CoA ligase [K01897; EC 6.2.1.3]
- fadD (CCANI_01245): Long-chain-fatty-acid--CoA ligase [K01897; EC 6.2.1.3]
- crp (CCANI_00795): cAMP receptor protein [K10914]
- ribD (CCANI_07660): Riboflavin biosynthesis protein RibD [K11752; EC 3.5.4.26, 1.1.1.193]
- dppE (CCANI_05040): Dipeptide-binding protein DppE precursor [K15580]
- dppB2 (CCANI_05045): Dipeptide transport system permease protein DppB [K15581]
- oppC1 (CCANI_01830): Oligopeptide transport system permease protein OppC [K15582]
- oppC2 (CCANI_05050): Oligopeptide transport system permease protein OppC [K15582]
- gsiA2 (CCANI_05055): Glutathione import ATP-binding protein GsiA [K10823, K15583]
- gsiB2 (CCANI_10410): Glutathione-binding protein GsiB precursor [K02035]
- appA (CCANI_01820): Oligopeptide-binding protein AppA precursor [K02035]
- ddpA1 (CCANI_02420): putative D,D-dipeptide-binding periplasmic protein DdpA precursor [K02035]
- ddpA2 (CCANI_04985): putative D,D-dipeptide-binding periplasmic protein DdpA precursor [K02035]
- CCANI_07975: Bacterial extracellular solute-binding protein, family 5 [K02035]
- gsiB1 (CCANI_08345): Glutathione-binding protein GsiB precursor [K02035]
- gsiC3 (CCANI_10415): Glutathione transport system permease protein GsiC [K02033]
- dppB1 (CCANI_01825): Dipeptide transport system permease protein DppB [K02033]
- gsiC1 (CCANI_04990): Glutathione transport system permease protein GsiC [K02033]
- ddpC2 (CCANI_08350): putative D,D-dipeptide transport system permease protein DdpC [K02033]
- gsiC2 (CCANI_08760): Glutathione transport system permease protein GsiC [K02033]
- gsiD (CCANI_10420): Glutathione transport system permease protein GsiD [K02034]
- ddpC1 (CCANI_04995): putative D,D-dipeptide transport system permease protein DdpC [K02034]
- oppD (CCANI_08765): Oligopeptide transport ATP-binding protein OppD [K02031]
- gsiA3 (CCANI_10425): Glutathione import ATP-binding protein GsiA [K02031]
- ddpD (CCANI_01835): putative D,D-dipeptide transport ATP-binding protein DdpD [K02031]
- gsiA1 (CCANI_05000): Glutathione import ATP-binding protein GsiA [K02031]
- oppF2 (CCANI_08770): Oligopeptide transport ATP-binding protein OppF [K02032]
- misCB (CCANI_13295): Membrane protein insertase MisCB precursor [K03217]
- misCA (CCANI_13775): Membrane protein insertase MisCA precursor [K03217]
- CCANI_01540: preprotein translocase subunit SecE [K03073]
- CCANI_07580: preprotein translocase subunit SecG [K03075]
- CCANI_01960: preprotein translocase subunit SecY [K03076]
- CCANI_08000: preprotein translocase subunit YajC [K03210]
- CCANI_03270: preprotein translocase subunit SecA [K03070; EC 7.4.2.8]
- CCANI_06840: preprotein translocase subunit SecA [K03070; EC 7.4.2.8]
- ftsY (CCANI_09140): Signal recognition particle receptor FtsY [K03110]
- ffh (CCANI_09110): Signal recognition particle protein [K03106; EC 3.6.5.4]
- spaS (CCANI_02990): Lantibiotic subtilin precursor [K20482]
- drrA4 (CCANI_03040): Daunorubicin/doxorubicin resistance ATP-binding protein DrrA [K20490]
- CCANI_03045: ABC-2 family transporter protein [K20491]

This pathway is Quorum sensing - Corynebacterium canis.
KEGG pathway ccaw02024
Class: Cellular Processes > Cellular community - prokaryotes

Quorum sensing (QS) is a regulatory system that allows bacteria to share information about cell density and adjust gene expression accordingly. All QS bacteria produce and release chemical signal molecules called autoinducers (AIs) that increase in concentration as a function of cell density. The most commonly studied AIs belong to one of the following three categories: acylated homoserine lactones, also referred to as AI-1, used by Gram-negative bacteria; peptide signals, used by Gram-positive bacteria; and AI-2, used by both Gram-negative and Gram-positive bacteria. QS can be divided into at least 4 steps: production of AIs by the bacterial cell; release of AIs, either actively or passively, into the surrounding environment; recognition of AIs by specific receptors; and leading to changes in gene regulation once they exceed a threshold concentration. The processes controlled by QS include virulence, competence, conjugation, antibiotic production, motility, sporulation, and biofilm formation.
